Limonene and pinene degradation in Leishmania infantum JPCM5
Subsystem of Path2Models BMID000000141435, a genome-scale metabolic model of Leishmania infantum JPCM5. It holds 1 reaction and 1 gene.
The model assigns no subsystems; reactions are grouped by the KEGG pathway of their KEGG reaction, so a group may be only a fragment of its pathway. Arrows are two-way because the pipeline did not curate directions.

1. Aldehyde:NAD+ oxidoreductase (MNXR4546_i), EC 1.2.1.3
   H2O + perillyl aldehyde + NAD(+) <=> 2 H(+) + NADH(2-) + perillate  (intracellular)
   Genes: ALDH2